# External stimuli response > symbiont > symbiosis signalling pathway > ubiquitin E3 ligase (CERBERUS/LIN)

Organism: Oryza alta
Source: MapMan bin assignment (PLAZA 5.0)

Genes assigned to this bin (2):
- GWHGAZTO040485
- GWHGAZTO054027

Identifier: 26.10.1.9
Parent bin: External stimuli response > symbiont > symbiosis signalling pathway
